EMBL GEMs Microbacterium yannicii PS01: Citric Acid Cycle
Organism: Microbacterium yannicii PS01
13 reactions and 17 genes.
The model file names no subsystems; reactions are grouped by the subsystem or pathway that their identifiers have in BiGG, VMH, KEGG or MetaCyc, so a group may be only a fragment of its pathway.

- 2-Demethylmenaquinol 8 + Fumarate -> 2-Demethylmenaquinone 8 + Succinate in the cytosol. Fumarate reductase (EC 1.3.99.1), encoded by (WP_019179200.1 and WP_019179434.1 and WP_019179435.1 and WP_083866127.1) or (WP_019179434.1 and WP_019179435.1 and WP_051008051.1 and WP_083866127.1).
- ATP + Coenzyme A + Succinate <-> ADP + Phosphate + Succinyl-CoA in the cytosol. Succinyl-CoA synthetase (ADP-forming) (EC 6.2.1.5), encoded by WP_019180055.1 and WP_019180056.1.
- Fumarate + H2O <-> L-Malate in the cytosol. Fumarase (EC 4.2.1.2), encoded by WP_026059787.1.
- L-Malate + Nicotinamide adenine dinucleotide <-> H+ + Nicotinamide adenine dinucleotide - reduced + Oxaloacetate in the cytosol. Malate dehydrogenase (EC 1.1.1.37), encoded by WP_019179656.1 or WP_019182313.1.
- Acetyl-CoA + H2O + Oxaloacetate -> Citrate + Coenzyme A + H+ in the cytosol. Citrate synthase (EC 2.3.3.3), encoded by WP_019181152.1 or WP_019181417.1.
- Citrate <-> Isocitrate in the cytosol. Aconitase (EC 4.2.1.3), encoded by WP_026059705.1.
- Isocitrate + Nicotinamide adenine dinucleotide phosphate <-> 2-Oxoglutarate + CO2 + Nicotinamide adenine dinucleotide phosphate - reduced in the cytosol. Isocitrate dehydrogenase (NADP) (EC 1.1.1.42), encoded by WP_019181881.1.
- 2-Oxoglutarate + H+ -> CO2 + Succinic semialdehyde in the cytosol. 2 oxoglutarate decarboxylase (EC 4.1.1.71), encoded by WP_019182228.1.
- Citrate -> Acetate + Oxaloacetate in the cytosol. Citrate lyase (EC 4.1.3.6), encoded by WP_019179248.1.
- L-Malate + Ubiquinone-8 -> Oxaloacetate + Ubiquinol-8 in the cytosol. Malate dehydrogenase (ubiquinone 8 as acceptor), encoded by WP_026059838.1.
- L-Malate + Menaquinone 8 -> Menaquinol 8 + Oxaloacetate in the cytosol. Malate dehydrogenase (menaquinone 8 as acceptor), encoded by WP_026059838.1.
- Fumarate + Menaquinol 8 -> Menaquinone 8 + Succinate in the cytosol. Fumarate reductase, encoded by (WP_019179200.1 and WP_019179434.1 and WP_019179435.1 and WP_083866127.1) or (WP_019179434.1 and WP_019179435.1 and WP_051008051.1 and WP_083866127.1).
- Flavin adenine dinucleotide reduced + Fumarate -> Flavin adenine dinucleotide oxidized + Succinate in the cytosol. Succinate dehydrogenase (EC 1.3.5.1), encoded by (WP_019179200.1 and WP_019179434.1 and WP_019179435.1 and WP_083866127.1) or (WP_019179434.1 and WP_019179435.1 and WP_051008051.1 and WP_083866127.1).